Pentose phosphate pathway in Sapajus apella

Class: Carbohydrate degradation. Proteins placed by automatic annotation (unreviewed entries).

Sub-pathway: D-ribulose 5-phosphate from D-glucose 6-phosphate (oxidative stage)
Step 1 of 3: glucose-6-phosphate dehydrogenase (NADP(+)) (EC 1.1.1.49); glucose-6-phosphate dehydrogenase [NAD(P)(+)] (EC 1.1.1.363). Genes: G6PD (A0A6J3GTP5)
  D-glucose 6-phosphate + NADP(+) = 6-phospho-D-glucono-1,5-lactone + NADPH + H(+) [RHEA:15841]
Step 2 of 3: 6-phosphogluconolactonase (EC 3.1.1.31). Genes: PGLS (A0A6J3H181)
  6-phospho-D-glucono-1,5-lactone + H2O = 6-phospho-D-gluconate + H(+) [RHEA:12556]
Step 2 of 3: 6-phosphogluconolactonase (EC 3.1.1.31); glucose-6-phosphate dehydrogenase (NADP(+)) (EC 1.1.1.49); glucose-6-phosphate dehydrogenase [NAD(P)(+)] (EC 1.1.1.363); glucose 1-dehydrogenase [NAD(P)(+)] (EC 1.1.1.47). Genes: H6PD (A0A6J3JMQ9)
  6-phospho-D-glucono-1,5-lactone + H2O = 6-phospho-D-gluconate + H(+) [RHEA:12556]
  D-glucose 6-phosphate + NADP(+) = 6-phospho-D-glucono-1,5-lactone + NADPH + H(+) [RHEA:15841]
  D-glucose 6-phosphate + NAD(+) = 6-phospho-D-glucono-1,5-lactone + NADH + H(+) [RHEA:38215]
  D-glucose + NAD(+) = D-glucono-1,5-lactone + NADH + H(+) [RHEA:14293]
  D-galactose 6-phosphate + NADP(+) = 6-phospho-D-galactono-1,5-lactone + NADPH + H(+) [RHEA:62072]
  D-glucose 6-sulfate + NADP(+) = 6-sulfo-D-glucono-1,5-lactone + NADPH + H(+) [RHEA:62080]
  D-glucosamine 6-phosphate + NADP(+) = 2-amino-2-deoxy-6-phospho-D-glucono-1,5-lactone + NADPH + 2 H(+) [RHEA:62088]
  D-glucose + NADP(+) = D-glucono-1,5-lactone + NADPH + H(+) [RHEA:14405]
  2-deoxy-D-glucose 6-phosphate + NADP(+) = 2-deoxy-6-phospho-D-glucono-1,5-lactone + NADPH + H(+) [RHEA:62068]
  2-deoxy-D-glucose 6-phosphate + NAD(+) = 2-deoxy-6-phospho-D-glucono-1,5-lactone + NADH + H(+) [RHEA:62064]
  D-galactose 6-phosphate + NAD(+) = 6-phospho-D-galactono-1,5-lactone + NADH + H(+) [RHEA:62076]
Step 2 of 3: 6-phosphogluconolactonase (EC 3.1.1.31); glucose-6-phosphate dehydrogenase (NADP(+)) (EC 1.1.1.49); glucose-6-phosphate dehydrogenase [NAD(P)(+)] (EC 1.1.1.363); glucose 1-dehydrogenase [NAD(P)(+)] (EC 1.1.1.47). Genes: H6PD (A0A6J3JMS0)
  6-phospho-D-glucono-1,5-lactone + H2O = 6-phospho-D-gluconate + H(+) [RHEA:12556]
  D-glucose 6-phosphate + NADP(+) = 6-phospho-D-glucono-1,5-lactone + NADPH + H(+) [RHEA:15841]
  D-glucose 6-phosphate + NAD(+) = 6-phospho-D-glucono-1,5-lactone + NADH + H(+) [RHEA:38215]
  2-deoxy-D-glucose 6-phosphate + NADP(+) = 2-deoxy-6-phospho-D-glucono-1,5-lactone + NADPH + H(+) [RHEA:62068]
  D-galactose 6-phosphate + NADP(+) = 6-phospho-D-galactono-1,5-lactone + NADPH + H(+) [RHEA:62072]
  2-deoxy-D-glucose 6-phosphate + NAD(+) = 2-deoxy-6-phospho-D-glucono-1,5-lactone + NADH + H(+) [RHEA:62064]
  D-glucose 6-sulfate + NADP(+) = 6-sulfo-D-glucono-1,5-lactone + NADPH + H(+) [RHEA:62080]
  D-glucose + NADP(+) = D-glucono-1,5-lactone + NADPH + H(+) [RHEA:14405]
  D-galactose 6-phosphate + NAD(+) = 6-phospho-D-galactono-1,5-lactone + NADH + H(+) [RHEA:62076]
  D-glucose + NAD(+) = D-glucono-1,5-lactone + NADH + H(+) [RHEA:14293]
  D-glucosamine 6-phosphate + NADP(+) = 2-amino-2-deoxy-6-phospho-D-glucono-1,5-lactone + NADPH + 2 H(+) [RHEA:62088]
Step 3 of 3: phosphogluconate dehydrogenase (NADP(+)-dependent, decarboxylating) (EC 1.1.1.44). Genes: PGD (A0A6J3JMV0)
  6-phospho-D-gluconate + NADP(+) = D-ribulose 5-phosphate + CO2 + NADPH [RHEA:10116]

Not placed at a step:
Other members. Genes: RPIA (A0A6J3F1U2), LOC116547806 (A0A6J3HG70), LOC116547768 (A0A6J3HIF2)
